5-phospho-alpha-D-ribose 1-diphosphate biosynthesis in Streptomyces antnestii

Class: Metabolic intermediate biosynthesis. Proteins placed by automatic annotation (unreviewed entries).

Sub-pathway: 5-phospho-alpha-D-ribose 1-diphosphate from D-ribose 5-phosphate (route I)
Step 1 of 1: ribose-phosphate diphosphokinase (EC 2.7.6.1). Genes: prs (EOT10_31875, A0A3S2XMU1)
  D-ribose 5-phosphate + ATP = 5-phospho-alpha-D-ribose 1-diphosphate + AMP + H(+) [RHEA:15609]
